phaeogem Schizocladia ischiensis: cholesterol biosynthesis (diatoms)
Organism: Schizocladia ischiensis
7 reactions and 14 genes.

1. cycloeucalenol lyase (cyclopropane-decyclizing)
   31-norcycloartenol → 4α,14α-dimethyl-5α-cholesta-8,24-dien-3β-ol  (cytosol)
   Genes: (S_ischiensis_contig15_3713_1) or (S_ischiensis_contig45_13251_1)

2. sterol,NADPH:oxygen oxidoreductase (14-methyl cleaving)
   4α,14α-dimethyl-5α-cholesta-8,24-dien-3β-ol + 3 dioxygen + 3 a reduced [NADPH-hemoprotein reductase] → 4α-methyl-5α-cholesta-8,14,24-trien-3β-ol + formate + 4 H2O + 3 an oxidized [NADPH-hemoprotein reductase] + H+  (cytosol)
   Genes: S_ischiensis_contig49_13970_1

3. sterol,NADPH:oxygen oxidoreductase (14-methyl cleaving)
   4α-methyl-5α-cholesta-8,14,24-trien-3β-ol + NADPH + H+ → 4α-methyl-zymosterol + NADP+  (cytosol)
   Genes: (S_ischiensis_contig2_5879_1) or (S_ischiensis_contig8_19799_1) or (S_ischiensis_contig79_19211_1 and S_ischiensis_contig79_19210_1)

4. 4-methylsterol monooxygenase
   4α-methyl-zymosterol + 3 dioxygen + 6 a ferrocytochrome b5 + 5 H+ → 4α-carboxy-5α-cholesta-8,24-dien-3β-ol + 6 a ferricytochrome b5 + 4 H2O  (cytosol)
   Genes: S_ischiensis_contig37_11400_1

5. RXN-11887
   5α-cholesta-7,24-dien-3β-ol + 2 a ferrocytochrome b5 + dioxygen + 2 H+ → 7-dehydrodesmosterol + 2 a ferricytochrome b5 + 2 H2O  (cytosol)
   Genes: (S_ischiensis_contig40_12359_1) or (S_ischiensis_contig107_1895_1) or (S_ischiensis_contig62_17079_1)

6. RXN66-27
   7-dehydrodesmosterol + NADPH + H+ → desmosterol + NADP+  (cytosol)
   Genes: (S_ischiensis_contig94_21031_1) or (S_ischiensis_contig39_11681_1)

7. delta8,24-Cholestadien-3beta-ol delta7-delta8-isomerase
   5α-cholesta-7,24-dien-3β-ol ⇌ zymosterol  (cytosol)
   Genes: S_ischiensis_contig68_17759_1